Gut microbiome atlas model msp_0510: Phenylalanine metabolism
Organism: [Clostridium] glycyrrhizinilyticum (metagenomic species pangenome msp_0510)
7 reactions.
The model file names no subsystems; reactions are grouped by the subsystem or pathway that their identifiers have in BiGG, VMH, KEGG or MetaCyc, so a group may be only a fragment of its pathway.

1. acetaldehyde:NAD+ oxidoreductase (CoA-acetylating), EC 1.2.1.10
   NAD + CoA + Acetaldehyde => NADH + Acetyl-CoA + H+  (cytosol)

2. L-Phenylalanine:2-oxoglutarate aminotransferase, EC 2.6.1.1, 2.6.1.1, 2.6.1.9, 2.6.1.5, 2.6.1.57, 2.6.1.58, 2.6.1.9
   2-Oxoglutarate + L-Phenylalanine <=> L-Glutamate + Phenylpyruvate  (cytosol)

3. 4-hydroxy-2-oxopentanoate pyruvate-lyase, EC 4.1.3.39
   Pyruvate + Acetaldehyde <=> 4-Hydroxy-2-oxovalerate  (cytosol)

4. N-Benzoylglycine amidohydrolase, EC 3.5.1.32
   H2O + Hippurate <=> Glycine + Benzoate  (cytosol)

5. S-Adenosyl-L-methionine:caffeoyl-CoA 3-O-methyltransferase, EC 2.1.1.104
   S-Adenosyl-L-methionine + Caffeoyl-CoA => S-Adenosyl-homocysteine + H+ + Feruloyl-CoA  (cytosol)

6. Phenylpropanoate:NAD+ delta2-oxidoreductase, EC 1.3.1.31
   NADH + H+ + (E)-Cinnamate => NAD + Phenylpropanoate  (cytosol)

7. Phenylacetate:CoA ligase, EC 6.2.1.30
   ATP + CoA + PACT => PPi + AMP + Phenylacetyl-CoA  (cytosol)